Organism: Desemzia incerta. Proteins placed by automatic annotation (unreviewed entries).

Other members. Genes: SAMN04488506_1487 (A0A1I5XM58)

Pathway: sucrose metabolism (glycan biosynthesis) in Desemzia incerta.
